Organism: Colletotrichum orchidophilum. Proteins placed by automatic annotation (unreviewed entries).

Member: 3-hydroxyisobutyrate dehydrogenase (EC 1.1.1.31). Genes: CORC01_04175 (A0A1G4BGD9)
  3-hydroxy-2-methylpropanoate + NAD(+) = 2-methyl-3-oxopropanoate + NADH + H(+) [RHEA:17681]

Pathway: L-valine degradation (amino-acid degradation) in Colletotrichum orchidophilum.
